Organism: Fragaria vesca
Source: MapMan bin assignment (PLAZA 5.0)

Basal transcription factor (6):
FvH4_1g29160, FvH4_2g35110, FvH4_6g16180, FvH4_7g01630, FvH4_7g31060, FvH4_7g34280

Transcription factor (49):
FvH4_6g19990, FvH4_3g15040, FvH4_3g05090, FvH4_1g27270, FvH4_5g13630, FvH4_2g24551, FvH4_7g03270, FvH4_6g53060, FvH4_3g16800, FvH4_6g12320, FvH4_2g08810, FvH4_5g37740, FvH4_6g34011, FvH4_5g27630, FvH4_2g25040, FvH4_6g22602, FvH4_4g31180, FvH4_6g26110, FvH4_6g34030, FvH4_2g17170, FvH4_3g11940, FvH4_1g08280, FvH4_7g03240, FvH4_6g47470, FvH4_4g20540,
FvH4_7g32910, FvH4_6g36580, FvH4_2g24160, FvH4_6g36600, FvH4_3g15050, FvH4_2g24560, FvH4_4g17900, FvH4_2g25031, FvH4_6g34070, FvH4_7g12830, FvH4_4g00540, FvH4_7g09760, FvH4_6g33880, FvH4_4g20560, FvH4_4g20570, FvH4_3g24060, FvH4_5g07880, FvH4_6g33900, FvH4_1g27350, FvH4_6g22600, FvH4_6g34040, FvH4_2g08020, FvH4_2g25080, FvH4_2g25050

MapMan bin: RNA biosynthesis > organelle machinery > transcriptional regulation
Identifier: 15.6.2
Parent bin: RNA biosynthesis > organelle machinery
Child terms with annotated genes: RNA biosynthesis > organelle machinery > transcriptional regulation > basal transcription factor (Sigma) (6); RNA biosynthesis > organelle machinery > transcriptional regulation > transcription factor (mTERF) (49)
